Organism: Pseudochryseolinea flava. Proteins placed by automatic annotation (unreviewed entries).

Other members. Genes: treZ (DQQ10_11850, A0A364Y2K6)

Pathway: trehalose biosynthesis (glycan biosynthesis) in Pseudochryseolinea flava.
